Txnl4b
Organism: Rattus norvegicus (translated from human by orthology)
Identifier: F7FL88

Regulation collected from pathway and interaction resources:
1. Binding partners, no direction known: Cenatac [HINT, HuRI, IntAct; PMID 33961781, 32296183]; Prpf6 [HPRD, Lit-BM-17; PMID 15161931]